# C5-Branched dibasic acid metabolism - Bacillus carboniphilus
KEGG pathway bcao00660
Organism: Bacillus carboniphilus (Prokaryotes > Bacteria > Bacilli > Bacillus)
Derived from the reference map by orthology, which does not show that the pathway is active here.
Class: Metabolism > Carbohydrate metabolism

## Reactions
  (R)-2-Methylmalate <=> 2-Methylmaleate. (R)-2-Methylmalate <=> 2-Methylmaleate + H2O (R03896, EC 4.2.1.35). Catalysed by 3-isopropylmalate/(R)-2-methylmalate dehydratase small subunit: leuD (LC087_08475).
  2-Methylmaleate <=> D-erythro-3-Methylmalate. 2-Methylmaleate + H2O <=> D-erythro-3-Methylmalate (R03898, EC 4.2.1.35). Catalysed by 3-isopropylmalate/(R)-2-methylmalate dehydratase small subunit: leuD.
  D-erythro-3-Methylmalate <=> 2-Oxobutanoate. 2-Oxobutanoate + CO2 + NADH + H+ <=> D-erythro-3-Methylmalate + NAD+ (R00994, EC 1.1.1.85). Catalysed by 3-isopropylmalate dehydrogenase: leuB (LC087_08485).
  Pyruvate => (S)-2-Acetolactate. (S)-2-Acetolactate + CO2 <=> 2 Pyruvate (R00226, EC 2.2.1.6). Catalysed by acetolactate synthase I/III small subunit: ilvN (LC087_08500).
  Itaconate <=> Itaconyl-CoA. ATP + Itaconate + CoA <=> ADP + Orthophosphate + Itaconyl-CoA (R02404, EC 6.2.1.5). Catalysed by succinyl-CoA synthetase alpha subunit: sucD (LC087_05155); succinyl-CoA synthetase beta subunit: sucC (LC087_05160).
